Acetyl-CoA biosynthesis in Staphylococcus intermedius NCTC 11048

Class: Metabolic intermediate biosynthesis. Proteins placed by automatic annotation (unreviewed entries).

Sub-pathway: acetyl-CoA from acetate
Step 1 of 2: acetate kinase (EC 2.7.2.1). Genes: ackA (NCTC11048_01543, A0A380G812)
  acetate + ATP = acetyl phosphate + ADP [RHEA:11352]
Step 2 of 2: phosphate acetyltransferase (EC 2.3.1.8). Genes: pta_2 (NCTC11048_02800, A0A380G9G3)
  acetyl-CoA + phosphate = acetyl phosphate + CoA [RHEA:19521]

Not placed at a step:
Other members. Genes: pta_1 (NCTC11048_01748, A0A380G8D4)
